PGSC0003DMG401022600 targets
Solanum tuberosum, PlantRegMap

Method: promoter scan with the factor's binding motif, no further support

Genes with the motif in their promoter (767):
IPKA, PGSC0003DMG400000060, PGSC0003DMG400000063, PGSC0003DMG400000079, PGSC0003DMG400000089, PGSC0003DMG400000116, PGSC0003DMG400000159, PGSC0003DMG400000247, PGSC0003DMG400000305, PGSC0003DMG400000368, PGSC0003DMG400000372, PGSC0003DMG400000420, PGSC0003DMG400000431, PGSC0003DMG400000439, PGSC0003DMG400000568, PGSC0003DMG400000592, PGSC0003DMG400000619, PGSC0003DMG400000663, PGSC0003DMG400000738, PGSC0003DMG400000791, PGSC0003DMG400000836, PGSC0003DMG400000842, PGSC0003DMG400000861, PGSC0003DMG400000865, PGSC0003DMG400000904,
PGSC0003DMG400000929, PGSC0003DMG400001052, PGSC0003DMG400001079, PGSC0003DMG400001086, PGSC0003DMG400001147, PGSC0003DMG400001178, PGSC0003DMG400001189, PGSC0003DMG400001211, PGSC0003DMG400001375, PGSC0003DMG400001519, PGSC0003DMG400001594, PGSC0003DMG400001618, PGSC0003DMG400001660, PGSC0003DMG400001715, PGSC0003DMG400001855, PGSC0003DMG400001885, PGSC0003DMG400002049, PGSC0003DMG400002093, PGSC0003DMG400002180, PGSC0003DMG400002246, PGSC0003DMG400002261, PGSC0003DMG400002315, PGSC0003DMG400002461, PGSC0003DMG400002488, PGSC0003DMG400002503,
PGSC0003DMG400002518, PGSC0003DMG400002531, PGSC0003DMG400002539, PGSC0003DMG400002574, PGSC0003DMG400002626, PGSC0003DMG400002637, PGSC0003DMG400002638, PGSC0003DMG400002687, PGSC0003DMG400002723, PGSC0003DMG400002766, PGSC0003DMG400002799, PGSC0003DMG400002823, PGSC0003DMG400002838, PGSC0003DMG400002913, PGSC0003DMG400002985, PGSC0003DMG400003134, PGSC0003DMG400003330, PGSC0003DMG400003339, PGSC0003DMG400003342, PGSC0003DMG400003432, PGSC0003DMG400003460, PGSC0003DMG400003551, PGSC0003DMG400003561, PGSC0003DMG400003632, PGSC0003DMG400003755,
PGSC0003DMG400003812, PGSC0003DMG400003850, PGSC0003DMG400004082, PGSC0003DMG400004083, PGSC0003DMG400004146, PGSC0003DMG400004459, PGSC0003DMG400004477, PGSC0003DMG400004639, PGSC0003DMG400004673, PGSC0003DMG400004705, PGSC0003DMG400004769, PGSC0003DMG400004860, PGSC0003DMG400004880, PGSC0003DMG400004891, PGSC0003DMG400004913, PGSC0003DMG400004959, PGSC0003DMG400005016, PGSC0003DMG400005216, PGSC0003DMG400005329, PGSC0003DMG400005419, PGSC0003DMG400005423, PGSC0003DMG400005464, PGSC0003DMG400005586, PGSC0003DMG400005737, PGSC0003DMG400005789,
PGSC0003DMG400005792, PGSC0003DMG400005926, PGSC0003DMG400005965, PGSC0003DMG400005975, PGSC0003DMG400006152, PGSC0003DMG400006226, PGSC0003DMG400006247, PGSC0003DMG400006316, PGSC0003DMG400006383, PGSC0003DMG400006388, PGSC0003DMG400006450, PGSC0003DMG400006478, PGSC0003DMG400006483, PGSC0003DMG400006824, PGSC0003DMG400006859, PGSC0003DMG400006860, PGSC0003DMG400007039, PGSC0003DMG400007042, PGSC0003DMG400007127, PGSC0003DMG400007159, PGSC0003DMG400007221, PGSC0003DMG400007359, PGSC0003DMG400007424, PGSC0003DMG400007488, PGSC0003DMG400007523,
PGSC0003DMG400007624, PGSC0003DMG400007702, PGSC0003DMG400007738, PGSC0003DMG400007809, PGSC0003DMG400007817, PGSC0003DMG400007852, PGSC0003DMG400007867, PGSC0003DMG400007904, PGSC0003DMG400008100, PGSC0003DMG400008200, PGSC0003DMG400008259, PGSC0003DMG400008408, PGSC0003DMG400008413, PGSC0003DMG400008449, PGSC0003DMG400008519, PGSC0003DMG400008532, PGSC0003DMG400008563, PGSC0003DMG400008571, PGSC0003DMG400008587, PGSC0003DMG400008616, PGSC0003DMG400008639, PGSC0003DMG400008708, PGSC0003DMG400008833, PGSC0003DMG400008925, PGSC0003DMG400008930,
PGSC0003DMG400009112, PGSC0003DMG400009153, PGSC0003DMG400009179, PGSC0003DMG400009191, PGSC0003DMG400009194, PGSC0003DMG400009384, PGSC0003DMG400009413, PGSC0003DMG400009417, PGSC0003DMG400009432, PGSC0003DMG400009448, PGSC0003DMG400009470, PGSC0003DMG400009481, PGSC0003DMG400009540, PGSC0003DMG400009611, PGSC0003DMG400009701, PGSC0003DMG400009859, PGSC0003DMG400009907, PGSC0003DMG400009908, PGSC0003DMG400009946, PGSC0003DMG400009966, PGSC0003DMG400010044, PGSC0003DMG400010115, PGSC0003DMG400010135, PGSC0003DMG400010170, PGSC0003DMG400010204,
PGSC0003DMG400010299, PGSC0003DMG400010302, PGSC0003DMG400010472, PGSC0003DMG400010578, PGSC0003DMG400010684, PGSC0003DMG400011101, PGSC0003DMG400011146, PGSC0003DMG400011223, PGSC0003DMG400011414, PGSC0003DMG400011542, PGSC0003DMG400011552, PGSC0003DMG400011623, PGSC0003DMG400011724, PGSC0003DMG400011801, PGSC0003DMG400011816, PGSC0003DMG400011823, PGSC0003DMG400011846, PGSC0003DMG400011973, PGSC0003DMG400012013, PGSC0003DMG400012254, PGSC0003DMG400012344, PGSC0003DMG400012402, PGSC0003DMG400012440, PGSC0003DMG400012523, PGSC0003DMG400012568,
PGSC0003DMG400012590, PGSC0003DMG400012606, PGSC0003DMG400012625, PGSC0003DMG400012747, PGSC0003DMG400013068, PGSC0003DMG400013098, PGSC0003DMG400013412, PGSC0003DMG400013413, PGSC0003DMG400013414, PGSC0003DMG400013416, PGSC0003DMG400013440, PGSC0003DMG400013441, PGSC0003DMG400013450, PGSC0003DMG400013497, PGSC0003DMG400013504, PGSC0003DMG400013526, PGSC0003DMG400013543, PGSC0003DMG400013572, PGSC0003DMG400013577, PGSC0003DMG400013679, PGSC0003DMG400013768, PGSC0003DMG400013911, PGSC0003DMG400013933, PGSC0003DMG400013940, PGSC0003DMG400013947,
PGSC0003DMG400013979, PGSC0003DMG400014103, PGSC0003DMG400014131, PGSC0003DMG400014137, PGSC0003DMG400014195, PGSC0003DMG400014234, PGSC0003DMG400014314, PGSC0003DMG400014440, PGSC0003DMG400014471, PGSC0003DMG400014489, PGSC0003DMG400014513, PGSC0003DMG400014595, PGSC0003DMG400014596, PGSC0003DMG400014722, PGSC0003DMG400014723, PGSC0003DMG400014727, PGSC0003DMG400014791, PGSC0003DMG400014924, PGSC0003DMG400014953, PGSC0003DMG400015048, PGSC0003DMG400015062, PGSC0003DMG400015246, PGSC0003DMG400015372, PGSC0003DMG400015426, PGSC0003DMG400015608,
PGSC0003DMG400015639, PGSC0003DMG400015874, PGSC0003DMG400015885, PGSC0003DMG400015943, PGSC0003DMG400015964, PGSC0003DMG400016124, PGSC0003DMG400016133, PGSC0003DMG400016156, PGSC0003DMG400016165, PGSC0003DMG400016187, PGSC0003DMG400016394, PGSC0003DMG400016419, PGSC0003DMG400016497, PGSC0003DMG400016504, PGSC0003DMG400016526, PGSC0003DMG400016540, PGSC0003DMG400016541, PGSC0003DMG400016542, PGSC0003DMG400016647, PGSC0003DMG400016651, PGSC0003DMG400016669, PGSC0003DMG400016712, PGSC0003DMG400016932, PGSC0003DMG400017007, PGSC0003DMG400017171,
PGSC0003DMG400017195, PGSC0003DMG400017238, PGSC0003DMG400017255, PGSC0003DMG400017280, PGSC0003DMG400017321, PGSC0003DMG400017344, PGSC0003DMG400017570, PGSC0003DMG400017627, PGSC0003DMG400017662, PGSC0003DMG400017726, PGSC0003DMG400017792, PGSC0003DMG400017914, PGSC0003DMG400017960, PGSC0003DMG400018104, PGSC0003DMG400018166, PGSC0003DMG400018233, PGSC0003DMG400018284, PGSC0003DMG400018311, PGSC0003DMG400018352, PGSC0003DMG400018396, PGSC0003DMG400018462, PGSC0003DMG400018466, PGSC0003DMG400018484, PGSC0003DMG400018678, PGSC0003DMG400018704,
PGSC0003DMG400018825, PGSC0003DMG400018844, PGSC0003DMG400018866, PGSC0003DMG400018987, PGSC0003DMG400019141, PGSC0003DMG400019193, PGSC0003DMG400019241, PGSC0003DMG400019387, PGSC0003DMG400019518, PGSC0003DMG400019539, PGSC0003DMG400019671, PGSC0003DMG400019718, PGSC0003DMG400019879, PGSC0003DMG400020063, PGSC0003DMG400020073, PGSC0003DMG400020113, PGSC0003DMG400020160, PGSC0003DMG400020172, PGSC0003DMG400020193, PGSC0003DMG400020198, PGSC0003DMG400020272, PGSC0003DMG400020322, PGSC0003DMG400020401, PGSC0003DMG400020459, PGSC0003DMG400020559,
PGSC0003DMG400020609, PGSC0003DMG400020672, PGSC0003DMG400020673, PGSC0003DMG400020677, PGSC0003DMG400020687, PGSC0003DMG400020868, PGSC0003DMG400020869, PGSC0003DMG400020920, PGSC0003DMG400021105, PGSC0003DMG400021107, PGSC0003DMG400021210, PGSC0003DMG400021257, PGSC0003DMG400021266, PGSC0003DMG400021277, PGSC0003DMG400021282, PGSC0003DMG400021315, PGSC0003DMG400021319, PGSC0003DMG400021344, PGSC0003DMG400021378, PGSC0003DMG400021384, PGSC0003DMG400021439, PGSC0003DMG400021507, PGSC0003DMG400021509, PGSC0003DMG400021530, PGSC0003DMG400021691,
PGSC0003DMG400021736, PGSC0003DMG400021823, PGSC0003DMG400021937, PGSC0003DMG400022061, PGSC0003DMG400022163, PGSC0003DMG400022223, PGSC0003DMG400022276, PGSC0003DMG400022297, PGSC0003DMG400022373, PGSC0003DMG400022376, PGSC0003DMG400022404, PGSC0003DMG400022440, PGSC0003DMG400022491, PGSC0003DMG400022556, PGSC0003DMG400022707, PGSC0003DMG400022714, PGSC0003DMG400022789, PGSC0003DMG400022825, PGSC0003DMG400022928, PGSC0003DMG400023169, PGSC0003DMG400023441, PGSC0003DMG400023458, PGSC0003DMG400023587, PGSC0003DMG400023593, PGSC0003DMG400023669,
PGSC0003DMG400023909, PGSC0003DMG400023910, PGSC0003DMG400023911, PGSC0003DMG400023988, PGSC0003DMG400024057, PGSC0003DMG400024166, PGSC0003DMG400024187, PGSC0003DMG400024260, PGSC0003DMG400024267, PGSC0003DMG400024301, PGSC0003DMG400024326, PGSC0003DMG400024335, PGSC0003DMG400024401, PGSC0003DMG400024464, PGSC0003DMG400024532, PGSC0003DMG400024633, PGSC0003DMG400024701, PGSC0003DMG400024710, PGSC0003DMG400024720, PGSC0003DMG400024827, PGSC0003DMG400024834, PGSC0003DMG400024836, PGSC0003DMG400024922, PGSC0003DMG400024934, PGSC0003DMG400025001,
PGSC0003DMG400025008, PGSC0003DMG400025105, PGSC0003DMG400025143, PGSC0003DMG400025149, PGSC0003DMG400025173, PGSC0003DMG400025219, PGSC0003DMG400025258, PGSC0003DMG400025320, PGSC0003DMG400025328, PGSC0003DMG400025333, PGSC0003DMG400025461, PGSC0003DMG400025515, PGSC0003DMG400025631, PGSC0003DMG400025632, PGSC0003DMG400025747, PGSC0003DMG400025913, PGSC0003DMG400025957, PGSC0003DMG400025969, PGSC0003DMG400026142, PGSC0003DMG400026216, PGSC0003DMG400026401, PGSC0003DMG400026559, PGSC0003DMG400026568, PGSC0003DMG400026569, PGSC0003DMG400026641,
PGSC0003DMG400026730, PGSC0003DMG400026830, PGSC0003DMG400026956, PGSC0003DMG400027150, PGSC0003DMG400027293, PGSC0003DMG400027360, PGSC0003DMG400027414, PGSC0003DMG400027477, PGSC0003DMG400027598, PGSC0003DMG400027692, PGSC0003DMG400027784, PGSC0003DMG400027803, PGSC0003DMG400028011, PGSC0003DMG400028095, PGSC0003DMG400028105, PGSC0003DMG400028209, PGSC0003DMG400028315, PGSC0003DMG400028387, PGSC0003DMG400028397, PGSC0003DMG400028493, PGSC0003DMG400028498, PGSC0003DMG400028540, PGSC0003DMG400028693, PGSC0003DMG400028725, PGSC0003DMG400028771,
PGSC0003DMG400028823, PGSC0003DMG400029062, PGSC0003DMG400029165, PGSC0003DMG400029195, PGSC0003DMG400029294, PGSC0003DMG400029337, PGSC0003DMG400029553, PGSC0003DMG400029619, PGSC0003DMG400029628, PGSC0003DMG400029633, PGSC0003DMG400029786, PGSC0003DMG400029801, PGSC0003DMG400029819, PGSC0003DMG400029879, PGSC0003DMG400030038, PGSC0003DMG400030131, PGSC0003DMG400030221, PGSC0003DMG400030234, PGSC0003DMG400030237, PGSC0003DMG400030274, PGSC0003DMG400030315, PGSC0003DMG400030332, PGSC0003DMG400030352, PGSC0003DMG400030395, PGSC0003DMG400030417,
PGSC0003DMG400030543, PGSC0003DMG400030551, PGSC0003DMG400030561, PGSC0003DMG400030597, PGSC0003DMG400030598, PGSC0003DMG400030629, PGSC0003DMG400030646, PGSC0003DMG400030665, PGSC0003DMG400030727, PGSC0003DMG400030789, PGSC0003DMG400030840, PGSC0003DMG400030870, PGSC0003DMG400030890, PGSC0003DMG400030901, PGSC0003DMG400030929, PGSC0003DMG400031102, PGSC0003DMG400031232, PGSC0003DMG400031278, PGSC0003DMG400031290, PGSC0003DMG400031293, PGSC0003DMG400031375, PGSC0003DMG400031796, PGSC0003DMG400031863, PGSC0003DMG400032245, PGSC0003DMG400032494,
PGSC0003DMG400032561, PGSC0003DMG400033043, PGSC0003DMG400033089, PGSC0003DMG400033099, PGSC0003DMG400033592, PGSC0003DMG400033614, PGSC0003DMG400033661, PGSC0003DMG400033873, PGSC0003DMG400033900, PGSC0003DMG400033911, PGSC0003DMG400034353, PGSC0003DMG400034401, PGSC0003DMG400034428, PGSC0003DMG400034479, PGSC0003DMG400034543, PGSC0003DMG400034618, PGSC0003DMG400034673, PGSC0003DMG400034794, PGSC0003DMG400034795, PGSC0003DMG400034851, PGSC0003DMG400034982, PGSC0003DMG400035067, PGSC0003DMG400035068, PGSC0003DMG400035172, PGSC0003DMG400035198,
PGSC0003DMG400035245, PGSC0003DMG400035263, PGSC0003DMG400035286, PGSC0003DMG400035394, PGSC0003DMG400035473, PGSC0003DMG400035550, PGSC0003DMG400035572, PGSC0003DMG400035669, PGSC0003DMG400035680, PGSC0003DMG400035738, PGSC0003DMG400035765, PGSC0003DMG400035784, PGSC0003DMG400035832, PGSC0003DMG400035836, PGSC0003DMG400035858, PGSC0003DMG400035900, PGSC0003DMG400035901, PGSC0003DMG400035980, PGSC0003DMG400036077, PGSC0003DMG400036090, PGSC0003DMG400036157, PGSC0003DMG400036169, PGSC0003DMG400036244, PGSC0003DMG400036344, PGSC0003DMG400036381,
PGSC0003DMG400036444, PGSC0003DMG400036451, PGSC0003DMG400036719, PGSC0003DMG400036870, PGSC0003DMG400036922, PGSC0003DMG400037068, PGSC0003DMG400037076, PGSC0003DMG400037146, PGSC0003DMG400037281, PGSC0003DMG400037284, PGSC0003DMG400037309, PGSC0003DMG400037568, PGSC0003DMG400037645, PGSC0003DMG400037892, PGSC0003DMG400037934, PGSC0003DMG400037983, PGSC0003DMG400038046, PGSC0003DMG400038094, PGSC0003DMG400038178, PGSC0003DMG400038362, PGSC0003DMG400038446, PGSC0003DMG400038468, PGSC0003DMG400038617, PGSC0003DMG400038646, PGSC0003DMG400038655,
PGSC0003DMG400038773, PGSC0003DMG400038806, PGSC0003DMG400038819, PGSC0003DMG400038903, PGSC0003DMG400039014, PGSC0003DMG400039126, PGSC0003DMG400039387, PGSC0003DMG400039394, PGSC0003DMG400039423, PGSC0003DMG400039712, PGSC0003DMG400039726, PGSC0003DMG400039741, PGSC0003DMG400039788, PGSC0003DMG400039842, PGSC0003DMG400039861, PGSC0003DMG400039918, PGSC0003DMG400039928, PGSC0003DMG400040077, PGSC0003DMG400040141, PGSC0003DMG400040160, PGSC0003DMG400040175, PGSC0003DMG400040234, PGSC0003DMG400040357, PGSC0003DMG400040384, PGSC0003DMG400040434,
PGSC0003DMG400040503, PGSC0003DMG400040543, PGSC0003DMG400040547, PGSC0003DMG400040550, PGSC0003DMG400040574, PGSC0003DMG400040729, PGSC0003DMG400040774, PGSC0003DMG400040823, PGSC0003DMG400040829, PGSC0003DMG400040856, PGSC0003DMG400040928, PGSC0003DMG400040945, PGSC0003DMG400040947, PGSC0003DMG400040997, PGSC0003DMG400041009, PGSC0003DMG400041052, PGSC0003DMG400041075, PGSC0003DMG400041083, PGSC0003DMG400041241, PGSC0003DMG400041334, PGSC0003DMG400041468, PGSC0003DMG400041650, PGSC0003DMG400041651, PGSC0003DMG400041701, PGSC0003DMG400041720,
PGSC0003DMG400042039, PGSC0003DMG400042105, PGSC0003DMG400042107, PGSC0003DMG400042287, PGSC0003DMG400042337, PGSC0003DMG400042343, PGSC0003DMG400042358, PGSC0003DMG400042468, PGSC0003DMG400042505, PGSC0003DMG400042556, PGSC0003DMG400042682, PGSC0003DMG400042821, PGSC0003DMG400042831, PGSC0003DMG400042867, PGSC0003DMG400042873, PGSC0003DMG400042934, PGSC0003DMG400043021, PGSC0003DMG400043023, PGSC0003DMG400043110, PGSC0003DMG400043132, PGSC0003DMG400043148, PGSC0003DMG400043220, PGSC0003DMG400043448, PGSC0003DMG400043564, PGSC0003DMG400043650,
PGSC0003DMG400043693, PGSC0003DMG400043778, PGSC0003DMG400043936, PGSC0003DMG400044104, PGSC0003DMG400044291, PGSC0003DMG400044293, PGSC0003DMG400044449, PGSC0003DMG400044452, PGSC0003DMG400044470, PGSC0003DMG400044608, PGSC0003DMG400044637, PGSC0003DMG400044755, PGSC0003DMG400044756, PGSC0003DMG400044910, PGSC0003DMG400044921, PGSC0003DMG400044958, PGSC0003DMG400044985, PGSC0003DMG400045228, PGSC0003DMG400045277, PGSC0003DMG400045278, PGSC0003DMG400045289, PGSC0003DMG400045458, PGSC0003DMG400045547, PGSC0003DMG400045573, PGSC0003DMG400045592,
PGSC0003DMG400045652, PGSC0003DMG400045663, PGSC0003DMG400045731, PGSC0003DMG400045766, PGSC0003DMG400045818, PGSC0003DMG400045972, PGSC0003DMG400045985, PGSC0003DMG400046115, PGSC0003DMG400046348, PGSC0003DMG400046400, PGSC0003DMG400046413, PGSC0003DMG400046543, PGSC0003DMG400046755, PGSC0003DMG400046819, PGSC0003DMG400047006, PGSC0003DMG400047091, PGSC0003DMG400047104, PGSC0003DMG400047276, PGSC0003DMG401000018, PGSC0003DMG401000019, PGSC0003DMG401001040, PGSC0003DMG401002858, PGSC0003DMG401002888, PGSC0003DMG401004079, PGSC0003DMG401005337,
PGSC0003DMG401006332, PGSC0003DMG401006689, PGSC0003DMG401008474, PGSC0003DMG401008890, PGSC0003DMG401009306, PGSC0003DMG401009595, PGSC0003DMG401010693, PGSC0003DMG401011204, PGSC0003DMG401011522, PGSC0003DMG401013152, PGSC0003DMG401013613, PGSC0003DMG401014244, PGSC0003DMG401015876, PGSC0003DMG401016407, PGSC0003DMG401017733, PGSC0003DMG401018895, PGSC0003DMG401019151, PGSC0003DMG401020463, PGSC0003DMG401020664, PGSC0003DMG401022579, PGSC0003DMG401023438, PGSC0003DMG401023640, PGSC0003DMG401024183, PGSC0003DMG401025557, PGSC0003DMG401026561,
PGSC0003DMG401028513, PGSC0003DMG401030137, PGSC0003DMG401031484, PGSC0003DMG401033036, PGSC0003DMG402000524, PGSC0003DMG402002516, PGSC0003DMG402004079, PGSC0003DMG402005711, PGSC0003DMG402008272, PGSC0003DMG402008903, PGSC0003DMG402008965, PGSC0003DMG402010480, PGSC0003DMG402010803, PGSC0003DMG402011367, PGSC0003DMG402012679, PGSC0003DMG402014864, PGSC0003DMG402015043, PGSC0003DMG402016322, PGSC0003DMG402016615, PGSC0003DMG402017288, PGSC0003DMG402017380, PGSC0003DMG402017626, PGSC0003DMG402017962, PGSC0003DMG402018159, PGSC0003DMG402018603,
PGSC0003DMG402021239, PGSC0003DMG402021671, PGSC0003DMG402023116, PGSC0003DMG402023885, PGSC0003DMG402026561, PGSC0003DMG402026984, PGSC0003DMG402027033, PGSC0003DMG402028917, PGSC0003DMG402029142, PGSC0003DMG402030920, PGSC0003DMG402031202, PGSC0003DMG402033888, PGSC0003DMG403002701, PGSC0003DMG403006826, PGSC0003DMG404009662, PT1, R1
